L-valine degradation in Comamonas testosteroni

Class: Amino-acid degradation. Proteins placed by automatic annotation (unreviewed entries).

Member: 3-hydroxyisobutyrate dehydrogenase (EC 1.1.1.31). Genes: mmsB (DZC30_10245, A0A373FMC7), Hgd (NCTC10698_03138, A0A8B4S7B9)
  3-hydroxy-2-methylpropanoate + NAD(+) = 2-methyl-3-oxopropanoate + NADH + H(+) [RHEA:17681]
